FMN biosynthesis in Hoeflea phototrophica DFL-43

Class: Cofactor biosynthesis. Proteins placed by automatic annotation (unreviewed entries).

Sub-pathway: FMN from riboflavin (ATP route)
Step 1 of 1: riboflavin kinase (EC 2.7.1.26); FAD synthase (EC 2.7.7.2). Genes: HPDFL43_02235 (A9D0D9)
  riboflavin + ATP = FMN + ADP + H(+) [RHEA:14357]
  FMN + ATP + H(+) = FAD + diphosphate [RHEA:17237]
